Organism: Populus trichocarpa
Source: MapMan bin assignment (PLAZA 5.0)

Subgroup 1 (1):
LOC7464543

Subgroup 2 (1):
- LOC7495978 (granule-bound starch synthase 2, chloroplastic/amyloplastic)

Subgroup 3 (1):
- LOC7479050 (starch synthase 3, chloroplastic/amyloplastic)

Subgroup 4 (1):
LOC7487835

Subgroup 5 (1):
LOC7465541

Granule-bound (amylose) (2):
LOC7455034, LOC7491408

Amylose regulatory scaffold protein (1):
- LOC18099383 (protein PTST, chloroplastic)

MapMan bin: Carbohydrate metabolism > starch metabolism > biosynthesis > starch synthase activities
Identifier: 3.2.2.4
Parent bin: Carbohydrate metabolism > starch metabolism > biosynthesis
Child terms with annotated genes: Carbohydrate metabolism > starch metabolism > biosynthesis > starch synthase activities > starch synthase (SSI) (1); Carbohydrate metabolism > starch metabolism > biosynthesis > starch synthase activities > starch synthase (SSII) (1); Carbohydrate metabolism > starch metabolism > biosynthesis > starch synthase activities > starch synthase (SSIII) (1); Carbohydrate metabolism > starch metabolism > biosynthesis > starch synthase activities > starch synthase (SSIV) (1); Carbohydrate metabolism > starch metabolism > biosynthesis > starch synthase activities > starch synthase (SS5) (1); Carbohydrate metabolism > starch metabolism > biosynthesis > starch synthase activities > granule-bound starch (amylose) synthase (2); Carbohydrate metabolism > starch metabolism > biosynthesis > starch synthase activities > amylose biosynthesis regulatory scaffold protein (1)
